Asparagine Biosynthesis (SMP0394725, PW404984)

Organism: Desulfovibrio piger ATCC 29098
Category: Metabolite Pathway / Metabolic
Propagated by homology from SMP0000833

Summary
Asparagine is an amino acid used in protein synthesis, specifically the biosynthesis of glycoproteins. In E.coli, L-asparagine can be synthesized from L-aspartic acid by either utilizing asparagine synthetase B with L-glutamine or ammonia. Both reactions are driven by ATP however the reaction with ammonia utilizes both asparagine synthetase B and aspartate-ammonia ligase.

Proteins
Aminotransferase

Genes in the diagram
asnB, DESPIG_01492, DESPIG_02724, DESPIG_02967, DESPIG_00343

Compounds and other labels in the diagram
Ammonium; L-Asparagine; L-Aspartic acid; L-Glutamic acid; L-Glutamine; Oxalacetic acid; Oxoglutaric acid